Fatty acid biosynthesis in Streptomyces fagopyri

Class: Lipid metabolism. Proteins placed by automatic annotation (unreviewed entries).

Member: beta-ketoacyl-[acyl-carrier-protein] synthase III (EC 2.3.1.180). Genes: fabH (GFH48_09265, A0A5Q0LA19), fabH (GFH48_27705, A0A5Q0LH93)
  malonyl-[ACP] + acetyl-CoA + H(+) = 3-oxobutanoyl-[ACP] + CO2 + CoA [RHEA:12080]
Member: 3-oxoacyl-[acyl-carrier-protein] reductase (EC 1.1.1.100). Genes: fabG (GFH48_31115, A0A5Q0LJS2)
  a (3R)-hydroxyacyl-[ACP] + NADP(+) = a 3-oxoacyl-[ACP] + NADPH + H(+) [RHEA:17397]
Member: beta-ketoacyl-[acyl-carrier-protein] synthase I (EC 2.3.1.41); beta-ketoacyl-[acyl-carrier-protein] synthase II (EC 2.3.1.179). Genes: fabF (GFH48_27695, A0A5Q0LHL1)
  a fatty acyl-[ACP] + malonyl-[ACP] + H(+) = a 3-oxoacyl-[ACP] + holo-[ACP] + CO2 [RHEA:22836]
  (9Z)-hexadecenoyl-[ACP] + malonyl-[ACP] + H(+) = 3-oxo-(11Z)-octadecenoyl-[ACP] + holo-[ACP] + CO2 [RHEA:55040]
Other members. Genes: acpP (GFH48_27700, A0A5Q0LI66)
